# Teichoic acid biosynthesis - Sodalis endosymbiont of Henestaris halophilus
KEGG pathway seny00552
Organism: Sodalis endosymbiont of Henestaris halophilus (Prokaryotes > Bacteria > Enterobacteria > Sodalis)
Derived from the reference map by orthology, which does not show that the pathway is active here.
Only part of this genome's gene assignments is listed here.
Class: Metabolism > Glycan biosynthesis and metabolism

Reactions:
  di-trans,poly-cis-Undecaprenyl diphosphate => di-trans,poly-cis-Undecaprenyl phosphate. di-trans,poly-cis-Undecaprenyl diphosphate + H2O <=> di-trans,poly-cis-Undecaprenyl phosphate + Orthophosphate (R05627, EC 3.6.1.27). Catalysed by undecaprenyl-diphosphatase: ybjG (HBA_0620).
